A KEGG organism pathway
Organism: Amycolatopsis mediterranei S699 (Prokaryotes > Bacteria > Actinomycetota > Amycolatopsis)
The steps and any description are KEGG's general ones. This genome's genes are matched to them by orthology.

[Reaction sequence 1 (genes listed for only part of it)]
1) Acetyl-CoA + Oxaloacetate <=> Citrate. Citrate + CoA <=> Acetyl-CoA + H2O + Oxaloacetate (R00351, EC 2.3.3.1). Catalysed by citrate synthase: gltA (AMES_4794), gltA (AMES_8297), gltA (AMES_8322).
2) Citrate <=> cis-Aconitate. Citrate <=> cis-Aconitate + H2O (R01325, EC 4.2.1.3). Catalysed by aconitate hydratase: acnA (AMES_4896).
3) cis-Aconitate <=> Isocitrate. Isocitrate <=> cis-Aconitate + H2O (R01900, EC 4.2.1.3). Catalysed by aconitate hydratase: acnA.
4) Isocitrate => Glyoxylate. Isocitrate <=> Succinate + Glyoxylate (R00479, EC 4.1.3.1). Catalysed by isocitrate/methylisocitrate lyase: aceA (AMES_1627).
5) Acetyl-CoA + Glyoxylate => (S)-Malate. (S)-Malate + CoA <=> Acetyl-CoA + H2O + Glyoxylate (R00472, EC 2.3.3.9). Catalysed by malate synthase: aceB (AMES_1896), aceB (AMES_1628). Alternatively: L-Malyl-CoA <=> Acetyl-CoA + Glyoxylate (R00473, EC 4.1.3.24). Catalysed by malyl-CoA/(S)-citramalyl-CoA lyase: citE (AMES_0076). Then: L-Malyl-CoA + H2O <=> (S)-Malate + CoA (R10612). No gene is listed for this reaction.
6) (S)-Malate <=> Oxaloacetate. (S)-Malate + NAD+ <=> Oxaloacetate + NADH + H+ (R00342, EC 1.1.1.37). Catalysed by malate dehydrogenase: mdh (AMES_4584).

[Reaction sequence 2]
1) Propanoyl-CoA => (S)-Methylmalonyl-CoA. ATP + Propanoyl-CoA + HCO3- <=> ADP + Orthophosphate + (S)-Methylmalonyl-CoA (R01859, EC 6.4.1.3). Catalysed by propionyl-CoA carboxylase beta subunit: AMES_3330; acetyl-CoA/propionyl-CoA/long-chain acyl-CoA carboxylase, biotin carboxylase, biotin carboxyl carrier protein: AMES_0931; propionyl-CoA/long-chain acyl-CoA carboxylase carboxyl transferase subunit: AMES_0943; acyl-CoA carboxylase epsilon subunit: AMES_0941.
2) (S)-Methylmalonyl-CoA => (R)-Methylmalonyl-CoA. (R)-Methylmalonyl-CoA <=> (S)-Methylmalonyl-CoA (R02765, EC 5.1.99.1). Catalysed by methylmalonyl-CoA/ethylmalonyl-CoA epimerase: mce (AMES_1567).
3) (R)-Methylmalonyl-CoA <=> Succinyl-CoA (R00833, EC 5.4.99.2). Catalysed by methylmalonyl-CoA mutase: AMES_0910, AMES_0911.

[Reaction sequence 3 (genes listed for only part of it)]
1) Oxaloacetate + Acetyl-CoA <=> Citrate. Reaction R00351 (gltA), as in step 1 of reaction sequence 1.
2) Citrate <=> cis-Aconitate. Reaction R01325 (acnA), as in step 2 of reaction sequence 1.
3) cis-Aconitate <=> Isocitrate. Reaction R01900 (acnA), as in step 3 of reaction sequence 1.
4) Isocitrate => Oxalosuccinate. Isocitrate + NADP+ <=> Oxalosuccinate + NADPH + H+ (R01899, EC 1.1.1.42). Catalysed by isocitrate dehydrogenase: icd (AMES_0831).
5) Oxalosuccinate => 2-Oxoglutarate. Oxalosuccinate <=> 2-Oxoglutarate + CO2 (R00268, EC 1.1.1.42). Catalysed by isocitrate dehydrogenase: icd.
6) 2-Oxoglutarate => L-Glutamate. L-Glutamate + NADP+ + H2O <=> 2-Oxoglutarate + Ammonia + NADPH + H+ (R00248, EC 1.4.1.3). Catalysed by glutamate dehydrogenase (NAD(P)+): AMES_1338, AMES_4908.
7) L-Glutamate => L-threo-3-Methylaspartate. L-threo-3-Methylaspartate <=> L-Glutamate (R00262, EC 5.4.99.1). Catalysed by methylaspartate mutase sigma subunit: AMES_4738, AMES_4690; methylaspartate mutase epsilon subunit: AMES_4739, AMES_4691.
8) L-threo-3-Methylaspartate => Mesaconate. Reaction R03696. No gene is listed for this step.
9) Mesaconate => 2-Methylfumaryl-CoA. Reaction R10904. No gene is listed for this step.
10) 2-Methylfumaryl-CoA => L-erythro-3-Methylmalyl-CoA. Reaction R05076. No gene is listed for this step.
11) L-erythro-3-Methylmalyl-CoA => Glyoxylate. Propanoyl-CoA + Glyoxylate <=> L-erythro-3-Methylmalyl-CoA (R00934, EC 4.1.3.24). Catalysed by malyl-CoA/(S)-citramalyl-CoA lyase: citE.
12) Glyoxylate + Acetyl-CoA <=> L-Malyl-CoA. Reaction R00473 (citE), as in step 5 of reaction sequence 1.
13) L-Malyl-CoA => (S)-Malate. Reaction R10612. No gene is listed for this step.
14) (S)-Malate <=> Oxaloacetate. Reaction R00342 (mdh), as in step 6 of reaction sequence 1.

[Further reactions]
* Acetyl-CoA => Acetoacetyl-CoA. 2 Acetyl-CoA <=> CoA + Acetoacetyl-CoA (R00238, EC 2.3.1.16, 2.3.1.9). Catalysed by acetyl-CoA C-acetyltransferase: atoB (AMES_3791), atoB (AMES_9097), atoB (AMES_7986), atoB (AMES_6848), atoB (AMES_7776), atoB (AMES_3343), atoB (AMES_1568), atoB (AMES_2522), atoB (AMES_2527).
* (2S)-Ethylmalonyl-CoA <=> (2R)-Ethylmalonyl-CoA (R09979, EC 5.1.99.1). Catalysed by methylmalonyl-CoA/ethylmalonyl-CoA epimerase: mce.
* (2R)-Ethylmalonyl-CoA <=> (2S)-Methylsuccinyl-CoA (R09292, EC 5.4.99.63). Catalysed by ethylmalonyl-CoA mutase: AMES_7643.
* 2-Phosphoglycolate => Glycolate. 2-Phosphoglycolate + H2O <=> Glycolate + Orthophosphate (R01334, EC 3.1.3.18). Catalysed by phosphoglycolate phosphatase: gph (AMES_8361), AMES_6691.
* Glycolate + Oxygen <=> Glyoxylate + Hydrogen peroxide (R00475, EC 1.1.3.15). Catalysed by glycolate dehydrogenase FAD-linked subunit: dld (AMES_8988), glcD (AMES_7765).
* Glycine => L-Serine. 5,10-Methylenetetrahydrofolate + Glycine + H2O <=> Tetrahydrofolate + L-Serine (R00945, EC 2.1.2.1). Catalysed by glycine hydroxymethyltransferase: glyA (AMES_7442), glyA (AMES_8626), glyA (AMES_1803).
* Hydroxypyruvate => D-Glycerate. D-Glycerate + NAD+ <=> Hydroxypyruvate + NADH + H+ (R01388, EC 1.1.1.26). Catalysed by glyoxylate reductase: AMES_1836.
* Glycine => Ammonia. Glycine + Tetrahydrofolate + NAD+ <=> 5,10-Methylenetetrahydrofolate + Ammonia + CO2 + NADH + H+ (R01221, EC 1.4.1.27). Catalysed by glycine cleavage system P protein (glycine dehydrogenase): gcvP (AMES_4924), gcvP (AMES_1800); dihydrolipoyl dehydrogenase: pdhD (AMES_2149), pdhD (AMES_6826); glycine cleavage system T protein (aminomethyltransferase): gcvT (AMES_1801); glycine cleavage system H protein: gcvH (AMES_4932), gcvH (AMES_1802).
* Glyoxylate => 2-Hydroxy-3-oxopropanoate. 2 Glyoxylate <=> 2-Hydroxy-3-oxopropanoate + CO2 (R00013, EC 4.1.1.47). Catalysed by tartronate-semialdehyde synthase: gcl (AMES_4527).
* Formate <=> CO2. Formate + NAD+ <=> H+ + CO2 + NADH (R00519, EC 1.17.1.9). Catalysed by formate dehydrogenase major subunit: AMES_5664, AMES_3170; formate dehydrogenase iron-sulfur subunit: AMES_5665, AMES_3169.
* 2-Oxoglutarate + Glyoxylate => 2-Hydroxy-3-oxoadipate. 2-Hydroxy-3-oxoadipate + CO2 <=> 2-Oxoglutarate + Glyoxylate (R00474, EC 2.2.1.5). Catalysed by multifunctional 2-oxoglutarate metabolism enzyme: kgd (AMES_7831).
* Glycolate => Glyoxylate. Glycolate + Acceptor <=> Glyoxylate + Reduced acceptor (R00476, EC 1.1.99.14). Catalysed by glycolate dehydrogenase FAD-linked subunit: dld, glcD.
* Glycolate <=> Glyoxylate. Glycolate + NAD+ <=> Glyoxylate + NADH + H+ (R00717, EC 1.1.1.26). Catalysed by glyoxylate reductase: AMES_1836.
* L-Glutamate => L-Glutamine. ATP + L-Glutamate + Ammonia <=> ADP + Orthophosphate + L-Glutamine (R00253, EC 6.3.1.2). Catalysed by glutamine synthetase: glnA2 (AMES_1213), glnA (AMES_1222), glnA3-1 (AMES_2274), glnA3-2 (AMES_2560), glnA4-1 (AMES_1794), glnA4-2 (AMES_2667).
* Hydroxypyruvate <=> 2-Hydroxy-3-oxopropanoate (R01394, EC 5.3.1.22). Catalysed by hydroxypyruvate isomerase: gip (AMES_4525).
* D-Glycerate <=> 2-Hydroxy-3-oxopropanoate. D-Glycerate + NAD+ <=> 2-Hydroxy-3-oxopropanoate + NADH + H+ (R01745, EC 1.1.1.60). Catalysed by 2-hydroxy-3-oxopropionate reductase: garR (AMES_4526), garR (AMES_7156).
* D-Glycerate <=> 2-Hydroxy-3-oxopropanoate. D-Glycerate + NADP+ <=> 2-Hydroxy-3-oxopropanoate + NADPH + H+ (R01747, EC 1.1.1.60). Catalysed by 2-hydroxy-3-oxopropionate reductase: garR.
* D-Glycerate => 2-Phospho-D-glycerate. D-Glycerate + ATP <=> 2-Phospho-D-glycerate + ADP (R08572, EC 2.7.1.165). Catalysed by glycerate 2-kinase: glxK (AMES_4534), glxK (AMES_1835).
* Acetate => Acetyl-CoA. ATP + Acetate + CoA <=> AMP + Diphosphate + Acetyl-CoA (R00235, EC 6.2.1.1). Catalysed by acetyl-CoA synthetase: acs (AMES_4937), acs (AMES_5276), acs (AMES_8684).
* 4-Hydroxy-2-oxoglutarate <=> Pyruvate + Glyoxylate (R00470, EC 4.1.3.42). Catalysed by 2-dehydro-3-deoxyphosphogluconate aldolase / (4S)-4-hydroxy-2-oxoglutarate aldolase: eda (AMES_7603), eda (AMES_2322).
* N-Formylderivatives => Formate. 10-Formyltetrahydrofolate + H2O <=> Formate + Tetrahydrofolate (R00944, EC 3.5.1.10). Catalysed by formyltetrahydrofolate deformylase: purU (AMES_0445), purU (AMES_7437).
* meso-Tartaric acid <=> 2-Hydroxy-3-oxosuccinate. meso-Tartaric acid + NAD+ <=> 2-Hydroxy-3-oxosuccinate + NADH + H+ (R02545, EC 1.1.1.93). Catalysed by tartrate dehydrogenase/decarboxylase / D-malate dehydrogenase: ttuC (AMES_7758).
* (R,R)-Tartaric acid <=> 2-Hydroxy-3-oxosuccinate. (R,R)-Tartaric acid + NAD+ <=> 2-Hydroxy-3-oxosuccinate + NADH + H+ (R06180, EC 1.1.1.93). Catalysed by tartrate dehydrogenase/decarboxylase / D-malate dehydrogenase: ttuC.

Name of this pathway: Glyoxylate and dicarboxylate metabolism - Amycolatopsis mediterranei S699
KEGG pathway amm00630
Class: Metabolism > Carbohydrate metabolism

[Modules complete in this genome]
* Glyoxylate cycle (M00012)
* Propanoyl-CoA metabolism, propanoyl-CoA => succinyl-CoA (M00741)
* Glycine cleavage system (M00621)
